Organism: Natronococcus amylolyticus DSM 10524. Proteins placed by automatic annotation (unreviewed entries).

Member: 7,8-didemethyl-8-hydroxy-5-deazariboflavin synthase (EC 4.3.1.32). Genes: cofG (C491_04720, L9XG47)
  5-amino-5-(4-hydroxybenzyl)-6-(D-ribitylimino)-5,6-dihydrouracil + S-adenosyl-L-methionine = 7,8-didemethyl-8-hydroxy-5-deazariboflavin + 5'-deoxyadenosine + L-methionine + NH4(+) + H(+) [RHEA:55204]

Pathway: coenzyme F0 biosynthesis (cofactor biosynthesis) in Natronococcus amylolyticus DSM 10524.
